Organism: Psychrobacter pasteurii. Proteins placed by automatic annotation (unreviewed entries).

Sub-pathway: 4-methyl-5-(2-phosphoethyl)-thiazole from 5-(2-hydroxyethyl)-4-methylthiazole
Step 1 of 1: hydroxyethylthiazole kinase (EC 2.7.1.50). Genes: thiM (A1019T_01455, A0A1R4EG75)
  5-(2-hydroxyethyl)-4-methylthiazole + ATP = 4-methyl-5-(2-phosphooxyethyl)-thiazole + ADP + H(+) [RHEA:24212]

Sub-pathway: thiamine phosphate from 4-amino-2-methyl-5-diphosphomethylpyrimidine and 4-methyl-5-(2-phosphoethyl)-thiazole
Step 1 of 1: thiamine phosphate synthase (EC 2.5.1.3). Genes: thiE (A1019T_01456, A0A1R4EG67)
  4-methyl-5-(2-phosphooxyethyl)-thiazole + 4-amino-2-methyl-5-(diphosphooxymethyl)pyrimidine + H(+) = thiamine phosphate + diphosphate [RHEA:22328]
  2-[(2R,5Z)-2-carboxy-4-methylthiazol-5(2H)-ylidene]ethyl phosphate + 4-amino-2-methyl-5-(diphosphooxymethyl)pyrimidine + 2 H(+) = thiamine phosphate + CO2 + diphosphate [RHEA:47844]
  2-(2-carboxy-4-methylthiazol-5-yl)ethyl phosphate + 4-amino-2-methyl-5-(diphosphooxymethyl)pyrimidine + 2 H(+) = thiamine phosphate + CO2 + diphosphate [RHEA:47848]

Sub-pathway: thiamine diphosphate from thiamine phosphate
Step 1 of 1: thiamine-phosphate kinase (EC 2.7.4.16). Genes: thiL (A1019T_01758, A0A1R4EH51)
  thiamine phosphate + ATP = thiamine diphosphate + ADP [RHEA:15913]

Not placed at a step:
Member: phosphomethylpyrimidine synthase (EC 4.1.99.17). Genes: thiC (A1019T_01097, A0A1R4EF66)
  5-amino-1-(5-phospho-beta-D-ribosyl)imidazole + S-adenosyl-L-methionine = 4-amino-2-methyl-5-(phosphooxymethyl)pyrimidine + CO + 5'-deoxyadenosine + formate + L-methionine + 3 H(+) [RHEA:24840]
Member: thiazole synthase (EC 2.8.1.10). Genes: thiG (A1019T_00059, A0A1R4ECI3)
  [ThiS sulfur-carrier protein]-C-terminal-Gly-aminoethanethioate + 2-iminoacetate + 1-deoxy-D-xylulose 5-phosphate = [ThiS sulfur-carrier protein]-C-terminal Gly-Gly + 2-[(2R,5Z)-2-carboxy-4-methylthiazol-5(2H)-ylidene]ethyl phosphate + 2 H2O + H(+) [RHEA:26297]
Member: aminopyrimidine aminohydrolase (EC 3.5.99.2). Genes: tenA (A1019T_01617, A0A1R4EGL6)
  4-amino-5-aminomethyl-2-methylpyrimidine + H2O = 4-amino-5-hydroxymethyl-2-methylpyrimidine + NH4(+) [RHEA:31799]
  thiamine + H2O = 5-(2-hydroxyethyl)-4-methylthiazole + 4-amino-5-hydroxymethyl-2-methylpyrimidine + H(+) [RHEA:17509]
Other members. Genes: thiD (A1019T_01457, A0A1R4EG54)

Pathway: thiamine diphosphate biosynthesis (cofactor biosynthesis) in Psychrobacter pasteurii.
